Organism: Salipiger mucosus DSM 16094. Proteins placed by automatic annotation (unreviewed entries).

Sub-pathway: CO(2) and NH(3) from urea (urease route)
Step 1 of 1: urease (EC 3.5.1.5). Genes: ureB (Salmuc_02347, S9Q3P5), ureA (Salmuc_02349, S9Q8J7), ureC (Salmuc_02340, S9RPI1)
  urea + 2 H2O + H(+) = hydrogencarbonate + 2 NH4(+) [RHEA:20557]

Pathway: urea degradation (nitrogen metabolism) in Salipiger mucosus DSM 16094.
